Acetoin degradation in Brevibacillus borstelensis AK1

Class: Ketone degradation. Proteins placed by automatic annotation (unreviewed entries).

Other members. Genes: I532_14848 (M8DYP7)
